D-alanine biosynthesis in Neorhizobium alkalisoli

Class: Amino-acid biosynthesis. Proteins placed by automatic annotation (unreviewed entries).

Sub-pathway: D-alanine from L-alanine
Step 1 of 1: alanine racemase (EC 5.1.1.1). Genes: FHW37_102470 (A0A561R2K8), FHW37_101210 (A0A561R745)
  L-alanine = D-alanine [RHEA:20249]
